Pathway: Caprolactam degradation - Rhodanobacter thiooxydans
KEGG pathway rth00930
Organism: Rhodanobacter thiooxydans (Prokaryotes > Bacteria > other Gammaproteobacteria > Rhodanobacter)
Projected from a reference pathway through KEGG orthologs, so not all of it need apply to this organism.
Class: Metabolism > Xenobiotics biodegradation and metabolism

Reactions:
* 5-Carboxy-2-pentenoyl-CoA => (3S)-3-Hydroxyadipyl-CoA. 5-Carboxy-2-pentenoyl-CoA + H2O <=> (3S)-3-Hydroxyadipyl-CoA (R06942, EC 4.2.1.17). Catalysed by 3-hydroxyacyl-CoA dehydrogenase / enoyl-CoA hydratase / 3-hydroxybutyryl-CoA epimerase: LRK53_12020, LRK53_13665.
* (3S)-3-Hydroxyadipyl-CoA => 3-Oxoadipyl-CoA. (3S)-3-Hydroxyadipyl-CoA + NAD+ <=> 3-Oxoadipyl-CoA + NADH + H+ (R06941, EC 1.1.1.35). Catalysed by 3-hydroxyacyl-CoA dehydrogenase / enoyl-CoA hydratase / 3-hydroxybutyryl-CoA epimerase: LRK53_12020, LRK53_13665.
